Organism: Ruegeria intermedia. Proteins placed by automatic annotation (unreviewed entries).

Sub-pathway: L-lysine from L-alpha-aminoadipate (fungal route)
Step 3 of 3: saccharopine dehydrogenase (NAD(+), L-lysine-forming) (EC 1.5.1.7). Genes: SAMN05444279_101322 (A0A1M4SWW8)
  L-saccharopine + NAD(+) + H2O = L-lysine + 2-oxoglutarate + NADH + H(+) [RHEA:12440]

Pathway: L-lysine biosynthesis via AAA pathway (amino-acid biosynthesis) in Ruegeria intermedia.
